Carbohydrate-active enzymes of one genome, by CAZy family (locus or protein name [GenBank protein]).
Glycoside Hydrolases (GH) in 29 proteins; GlycosylTransferases (GT) in 44 proteins; Polysaccharide Lyases (PL) in 1 proteins; Carbohydrate Esterases (CE) in 4 proteins; Auxiliary Activitys (AA) in 3 proteins; Carbohydrate-Binding Modules (CBM) in 12 proteins

GH3 (2): ACJJIB_13315 (NagZ) [XZZ69258.1]; ACJJIB_07345 [XZZ72093.1]
GH13 (4): ACJJIB_19805 [XZZ70487.1]; ACJJIB_19950 [XZZ70516.1]; ACJJIB_20025 [XZZ70531.1]; ACJJIB_19955 [XZZ70517.1]
GH16 (1): ACJJIB_16495 [XZZ69855.1]
GH18 (2): ACJJIB_00220 [XZZ70745.1]; ACJJIB_05815 [XZZ71798.1]
GH23 (6): ACJJIB_16845 (MltF) [XZZ69922.1]; ACJJIB_09520 [XZZ72504.1]; ACJJIB_04900 [XZZ72774.1]; ACJJIB_13365 [XZZ69268.1]; ACJJIB_16280 [XZZ69819.1]; ACJJIB_20590 [XZZ70641.1]
GH23+CBM50+CBM50+CBM50 (1): ACJJIB_08985 [XZZ72401.1]
GH31 (1): ACJJIB_19945 [XZZ70515.1]
GH65 (1): ACJJIB_09680 [XZZ72535.1]
GH88 (1): ACJJIB_05865 [XZZ71807.1]
GH103 (2): ACJJIB_02805 [XZZ71234.1]; ACJJIB_17940 (MltB) [XZZ70132.1]
GH178 (1): ACJJIB_15455 [XZZ69660.1]
GH191 (1): ACJJIB_10220 [XZZ72638.1]
GHnc (2): ACJJIB_08070 [XZZ72235.1]; ACJJIB_20495 [XZZ70622.1]
GT1 (1): ACJJIB_07850 [XZZ72191.1]
GT2 (6): ACJJIB_05600 [XZZ71756.1]; ACJJIB_16860 [XZZ69925.1]; ACJJIB_01805 [XZZ71044.1]; ACJJIB_14895 [XZZ69556.1]; ACJJIB_12455 [XZZ69089.1]; ACJJIB_12465 [XZZ69091.1]
GT2+GT2 (2): ACJJIB_05640 [XZZ71764.1]; ACJJIB_05735 [XZZ71783.1]
GT2+GT4 (1): ACJJIB_05725 [XZZ71781.1]
GT4 (15): ACJJIB_13450 [XZZ69283.1]; ACJJIB_20245 [XZZ72840.1]; ACJJIB_20210 [XZZ70568.1]; ACJJIB_05685 [XZZ71773.1]; ACJJIB_05605 [XZZ71757.1]; ACJJIB_13445 [XZZ69282.1]; ACJJIB_06160 [XZZ71863.1]; ACJJIB_15415 [XZZ69652.1]; ACJJIB_15465 [XZZ69662.1]; ACJJIB_13095 [XZZ69215.1]; ACJJIB_13440 [XZZ69281.1]; ACJJIB_15705 [XZZ69709.1]; ACJJIB_17395 [XZZ70027.1]; ACJJIB_13480 [XZZ69288.1]; ACJJIB_05670 (fragment) [XZZ71770.1]
GT4+GT4 (1): ACJJIB_05690 [XZZ71774.1]
GT8 (1): ACJJIB_13990 [XZZ69383.1]
GT19 (1): ACJJIB_16055 (LpxB) [XZZ69778.1]
GT25 (1): ACJJIB_06445 [XZZ71918.1]
GT28 (1): ACJJIB_17085 (MurG) [XZZ69967.1]
GT30 (1): ACJJIB_20240 (WaaA) [XZZ70574.1]
GT51 (3): ACJJIB_02660 [XZZ71209.1]; ACJJIB_03755 (MrcB) [XZZ71414.1]; ACJJIB_11140 (PbpC) [XZZ68833.1]
GT84+GH189+GH94 (1): ACJJIB_11870 [XZZ68973.1]
GT107+GT107 (1): ACJJIB_05750 (fragment) [XZZ71786.1]
GT119 (2): ACJJIB_17945 (RodA) [XZZ70133.1]; ACJJIB_17090 (FtsW) [XZZ69968.1]
GT121 (1): ACJJIB_20265 [XZZ70578.1]
GTnc (4): ACJJIB_13470 [XZZ69287.1]; ACJJIB_05745 [XZZ71785.1]; ACJJIB_05635 (fragment) [XZZ71763.1]; ACJJIB_05075 (fragment) [XZZ71655.1]
PLnc (1): ACJJIB_05705 (fragment) [XZZ71777.1]
CE4 (2): ACJJIB_07520 [XZZ72128.1]; ACJJIB_15550 [XZZ69678.1]
CE9 (1): ACJJIB_17620 (NagA) [XZZ70068.1]
CE11 (1): ACJJIB_17060 (LpxC) [XZZ69963.1]
AA10 (1): ACJJIB_14875 [XZZ69552.1]
AA10+CBM5 (1): ACJJIB_14400 [XZZ69463.1]
AA10+CBM73 (1): ACJJIB_19485 (GbpA) [XZZ70425.1]
CBM2+CBM2 (1): ACJJIB_15660 [XZZ69700.1]
CBM5+CBM5+GH19 (1): ACJJIB_18315 [XZZ70200.1]
CBM13 (1): ACJJIB_09250 [XZZ72452.1]
CBM48+GH13 (1): ACJJIB_19200 (PulA) [XZZ70368.1]
CBM50 (3): ACJJIB_01530 [XZZ70991.1]; ACJJIB_07400 [XZZ72104.1]; ACJJIB_02755 [XZZ71225.1]
CBM92 (1): ACJJIB_12200 [XZZ69038.1]
CBMnc (1): ACJJIB_14700 [XZZ69519.1]

This is Microbulbifer sp. JMSA008.